# Phenylalanine, tyrosine and tryptophan biosynthesis - Plasmodium relictum
KEGG pathway prel00400
Organism: Plasmodium relictum (Eukaryotes > Protists > Alveolates > Apicomplexans)
Genes are placed on KEGG's reference pathway by orthology. The organism may not use every step.
Only part of this genome's gene assignments is listed here.
Class: Metabolism > Amino acid metabolism

## Reactions
* Phenylpyruvate <=> L-Phenylalanine. L-Phenylalanine + 2-Oxoglutarate <=> Phenylpyruvate + L-Glutamate (R00694, EC 2.6.1.1). Catalysed by aspartate aminotransferase, mitochondrial: PRELSG_0026600, AspAT (PRELSG_0417400).
* 3-(4-Hydroxyphenyl)pyruvate <=> L-Tyrosine. L-Tyrosine + 2-Oxoglutarate <=> 3-(4-Hydroxyphenyl)pyruvate + L-Glutamate (R00734, EC 2.6.1.1). Catalysed by aspartate aminotransferase, mitochondrial: PRELSG_0026600, AspAT.
